Heparan sulfate biosynthesis in Tichodroma muraria

Class: Glycan metabolism. Proteins placed by automatic annotation (unreviewed entries).

Member: [heparan sulfate]-glucosamine N-sulfotransferase (EC 2.8.2.8). Genes: Ndst1 (TICMUR_R04805, A0A850ZJG9)
  alpha-D-glucosaminyl-[heparan sulfate](n) + 3'-phosphoadenylyl sulfate = N-sulfo-alpha-D-glucosaminyl-[heparan sulfate](n) + adenosine 3',5'-bisphosphate + 2 H(+) [RHEA:21980]
Member: protein xylosyltransferase (EC 2.4.2.26). Genes: Xylt2 (TICMUR_R07420, A0A850Z0J5), Xylt1 (TICMUR_R03862, A0A850Z5Y0)
  L-seryl-[protein] + UDP-alpha-D-xylose = 3-O-(beta-D-xylosyl)-L-seryl-[protein] + UDP + H(+) [RHEA:50192]
Other members. Genes: Ndst4 (TICMUR_R09828, A0A850ZF06), Ndst2 (TICMUR_R02751, A0A850ZKZ9)
